Organism: Priestia aryabhattai K13, genome GCF_002688605.1 (Bacilli); 1 of 7 orthologous groups of one pathway present.

- DotG, Type IVB secretion/DNA transfer system protein DotG/IcmE, contains pentapeptide repeats (COG1357): CR091_RS13345 (WP_099000628.1, 222 aa)
Not found in this genome: DotC (COG6034), DotD (COG6035), DotE (COG6036), DotF (COG6037), DotH (COG6038), DotN (COG6039)

Pathway or system: Type IVB secretion/DNA transfer system.
